# Proteasome - Ctenocephalides felis (cat flea)
KEGG pathway cfel03050
Organism: Ctenocephalides felis (cat flea) (Eukaryotes > Animals > Insects > other Insecta)
The steps and any description are KEGG's general ones. This genome's genes are matched to them by orthology.
Class: Genetic Information Processing > Folding, sorting and degradation

Genes:
  113366048: LOW QUALITY PROTEIN: probable 26S proteasome non-ATPase regulatory subunit 3 [K03033]
  113366050: probable 26S proteasome non-ATPase regulatory subunit 3 [K03033]
  113366053: LOW QUALITY PROTEIN: probable 26S proteasome non-ATPase regulatory subunit 3 [K03033]
  Rpn3 (113373152): probable 26S proteasome non-ATPase regulatory subunit 3 [K03033]
  113367511: 26S proteasome non-ATPase regulatory subunit 9-like [K06693]
  113367514: 26S proteasome non-ATPase regulatory subunit 9-like [K06693]
  Rpn5 (113376803): 26S proteasome non-ATPase regulatory subunit 12 [K03035]
  113384642: 26S proteasome non-ATPase regulatory subunit 11-like [K03036]
  113386222: LOW QUALITY PROTEIN: 26S proteasome non-ATPase regulatory subunit 11-like [K03036]
  Rpn7 (113377136): 26S proteasome non-ATPase regulatory subunit 6 [K03037]
  Rpn8 (113372191): 26S proteasome non-ATPase regulatory subunit 7 [K03038]
  113385024: 26S proteasome non-ATPase regulatory subunit 13-like [K03039]
  113385192: LOW QUALITY PROTEIN: 26S proteasome non-ATPase regulatory subunit 13-like [K03039]
  113387064: 26S proteasome non-ATPase regulatory subunit 13-like [K03039]
  Rpn11 (113378865): 26S proteasome non-ATPase regulatory subunit 14 [K03030]
  113384920: 26S proteasome non-ATPase regulatory subunit 8-like isoform X1 [K03031]
  Sem1 (113363399): 26S proteasome complex subunit SEM1 [K10881]
  113372498: 26S proteasome non-ATPase regulatory subunit 4-like [K03029]
  113387794: 26S proteasome non-ATPase regulatory subunit 4-like [K03029]
  113387598: 26S proteasome non-ATPase regulatory subunit 2-like [K03028]
  113387599: 26S proteasome non-ATPase regulatory subunit 2-like [K03028]
  Rpn2 (113372166): 26S proteasome non-ATPase regulatory subunit 1 [K03032]
  Rpn13 (113377510): proteasomal ubiquitin receptor ADRM1 [K06691]
  113365372: LOW QUALITY PROTEIN: 26S proteasome regulatory subunit 7-like [K03061]
  113378612: 26S proteasome regulatory subunit 7-like [K03061]
  113384541: 26S proteasome regulatory subunit 4 [K03062]
  113384564: 26S proteasome regulatory subunit 4 [K03062]
  113363796: 26S proteasome regulatory subunit 8 [K03066]
  113363797: 26S proteasome regulatory subunit 8 [K03066]
  113376552: 26S proteasome regulatory subunit 10B [K03064]
  Rpt5 (113386797): 26S proteasome regulatory subunit 6A-B isoform X1 [K03065]
  113384930: 26S proteasome regulatory subunit 6B [K03063]
  113384931: 26S proteasome regulatory subunit 6B [K03063]
  113384933: 26S proteasome regulatory subunit 6B [K03063]
  REG (113382781): proteasome activator complex subunit 3 [K06698]
  113377306: proteasome subunit alpha type-6-like isoform X1 [K02730; EC 3.4.25.1]
  113376828: proteasome subunit alpha type-2-like [K02726; EC 3.4.25.1]
  113376838: proteasome subunit alpha type-2-like [K02726; EC 3.4.25.1]
  Prosalpha3 (113366229): proteasome subunit alpha type-4 [K02728; EC 3.4.25.1]
  113370081: proteasome subunit alpha type-7-like [K02731; EC 3.4.25.1]
  113370087: proteasome subunit alpha type-7-like [K02731; EC 3.4.25.1]
  113370717: proteasome subunit alpha type-7-like [K02731; EC 3.4.25.1]
  113372245: proteasome subunit alpha type-5-like [K02729; EC 3.4.25.1]
  113372256: proteasome subunit alpha type-5-like [K02729; EC 3.4.25.1]
  Prosalpha5 (113376590): proteasome subunit alpha type-5 [K02729; EC 3.4.25.1]
  Prosalpha6 (113382890): proteasome subunit alpha type-1 [K02725; EC 3.4.25.1]
  113382871: proteasome subunit alpha type-3-like [K02727; EC 3.4.25.1]
  113383756: proteasome subunit alpha type-3-like [K02727; EC 3.4.25.1]
  Prosbeta1 (113366642): proteasome subunit beta type-6 [K02738; EC 3.4.25.1]
  113372325: proteasome subunit beta type-7-like [K02739; EC 3.4.25.1]
  113372785: proteasome subunit beta type-7-like [K02739; EC 3.4.25.1]
  113376894: proteasome subunit beta type-3-like [K02735; EC 3.4.25.1]
  113383216: proteasome subunit beta type-3-like [K02735; EC 3.4.25.1]
  113387878: proteasome subunit beta type-3-like [K02735; EC 3.4.25.1]
  Prosbeta4 (113376764): proteasome subunit beta type-2 [K02734; EC 3.4.25.1]
  113368147: proteasome subunit beta type-5-like [K02737; EC 3.4.25.1]
  Prosbeta5 (113370096): proteasome subunit beta type-5 [K02737; EC 3.4.25.1]
  113380467: probable proteasome subunit beta type-5 [K02737; EC 3.4.25.1]
  113380695: proteasome subunit beta type-5-like [K02737; EC 3.4.25.1]
  113380837: probable proteasome subunit beta type-5 [K02737; EC 3.4.25.1]
  113381458: probable proteasome subunit beta type-5 [K02737; EC 3.4.25.1]
  113381692: probable proteasome subunit beta type-5 [K02737; EC 3.4.25.1]
  113366914: proteasome subunit beta type-1-like [K02732; EC 3.4.25.1]
  113385186: proteasome subunit beta type-1-like [K02732; EC 3.4.25.1]
  113386412: proteasome subunit beta type-1-like [K02732; EC 3.4.25.1]
  Prosbeta7 (113372241): proteasome subunit beta type-4 [K02736; EC 3.4.25.1]
